Organism: Chromobacterium violaceum. Proteins placed by automatic annotation (unreviewed entries).

Sub-pathway: phosphatidylglycerol from CDP-diacylglycerol
Step 2 of 2: phosphatidylglycerophosphatase (EC 3.1.3.27). Genes: CBW21_13265 (A0A202B8F6)
  a 1,2-diacyl-sn-glycero-3-phospho-(1'-sn-glycero-3'-phosphate) + H2O = a 1,2-diacyl-sn-glycero-3-phospho-(1'-sn-glycerol) + phosphate [RHEA:33751]

Pathway: phosphatidylglycerol biosynthesis (phospholipid metabolism) in Chromobacterium violaceum.
